1-deoxy-D-xylulose 5-phosphate biosynthesis in Tenacibaculum soleae

Class: Metabolic intermediate biosynthesis. Proteins placed by automatic annotation (unreviewed entries).

Sub-pathway: 1-deoxy-D-xylulose 5-phosphate from D-glyceraldehyde 3-phosphate and pyruvate
Step 1 of 1: 1-deoxy-D-xylulose-5-phosphate synthase (EC 2.2.1.7). Genes: dxs (BA195_02790, A0A1B9Y1G1)
  D-glyceraldehyde 3-phosphate + pyruvate + H(+) = 1-deoxy-D-xylulose 5-phosphate + CO2 [RHEA:12605]
